Organism: Micromonas commoda
Source: MapMan bin assignment (PLAZA 5.0)

Subgroup 1 (12):
MCO01G147, MCO01G404, MCO03G300, MCO04G021, MCO04G202, MCO05G115, MCO05G423, MCO05G543, MCO07G461, MCO09G359, MCO10G335, MCO12G263

SUMO (3):
MCO11G711, MCO01G225, MCO11G485

RUB (11):
MCO07G296, MCO01G147, MCO16G398, MCO01G347, MCO07G761, MCO12G022, MCO05G543, MCO16G668, MCO15G520, MCO11G248, MCO01G792

MapMan bin: Protein homeostasis > ubiquitin-proteasome system > ubiquitin-fold protein deconjugation
Identifier: 19.2.3
Parent bin: Protein homeostasis > ubiquitin-proteasome system
Child terms with annotated genes: Protein homeostasis > ubiquitin-proteasome system > ubiquitin-fold protein deconjugation > ubiquitin deconjugation (12); Protein homeostasis > ubiquitin-proteasome system > ubiquitin-fold protein deconjugation > SUMO deconjugation (3); Protein homeostasis > ubiquitin-proteasome system > ubiquitin-fold protein deconjugation > RUB deconjugation (11)
